16S rRNA modification in Aceticella autotrophica 3443-3Ac

Genome GCF_017357865.1 (Clostridia); 9 of 16 orthologous groups present.

- RsmA, 16S rRNA A1518 and A1519 N6-dimethyltransferase RsmA/KsgA/DIM1 (COG0030; EC 2.1.1.182): ACETAC_RS00405 (WP_284680128.1, 273 aa)
  adenosine(1518)/adenosine(1519) in 16S rRNA + 4 S-adenosyl-L-methionine = N(6)-dimethyladenosine(1518)/N(6)-dimethyladenosine(1519) in 16S rRNA + 4 S-adenosyl-L-homocysteine + 4 H(+)
- RsmB, 16S rRNA C967 or C1407 C5-methylase, RsmB/RsmF family (COG0144; EC 2.1.1.176): ACETAC_RS07155 (WP_284679350.1, 445 aa)
  cytidine(967) in 16S rRNA + S-adenosyl-L-methionine = 5-methylcytidine(967) in 16S rRNA + S-adenosyl-L-homocysteine + H(+)
- RsmD, 16S rRNA G966 N2-methylase RsmD (COG0742; EC 2.1.1.171): ACETAC_RS07070 (WP_284679336.1, 194 aa)
  guanosine(966) in 16S rRNA + S-adenosyl-L-methionine = N(2)-methylguanosine(966) in 16S rRNA + S-adenosyl-L-homocysteine + H(+)
- RsmG, 16S rRNA G527 N7-methylase RsmG (COG0357; EC 2.1.1.170): ACETAC_RS11235 (WP_284680057.1, 240 aa)
  guanosine(527) in 16S rRNA + S-adenosyl-L-methionine = N(7)-methylguanosine(527) in 16S rRNA + S-adenosyl-L-homocysteine
- RmsH, 16S rRNA C1402 N4-methylase RsmH (COG0275; EC 2.1.1.199): ACETAC_RS03305 (WP_284680635.1, 312 aa)
  cytidine(1402) in 16S rRNA + S-adenosyl-L-methionine = N(4)-methylcytidine(1402) in 16S rRNA + S-adenosyl-L-homocysteine + H(+)
- RsmI, 16S rRNA C1402 (ribose-2'-O) methylase RsmI (COG0313; EC 2.1.1.198): ACETAC_RS00360 (WP_284680119.1, 269 aa)
  cytidine(1402) in 16S rRNA + S-adenosyl-L-methionine = 2'-O-methylcytidine(1402) in 16S rRNA + S-adenosyl-L-homocysteine + H(+)
- RimM, 16S rRNA maturation factor RimM (COG0806): ACETAC_RS06940 (WP_284679311.1, 166 aa)
- RsuA, 16S rRNA U516 or 23S rRNA U2605 pseudouridylate synthase RsuA (COG1187; EC 5.4.99.19): ACETAC_RS05550 (WP_284679061.1, 237 aa)
  uridine(516) in 16S rRNA = pseudouridine(516) in 16S rRNA
- YbeY, 16S rRNA maturation RNase YbeY (COG0319): ACETAC_RS08080 (WP_284679507.1, 162 aa)
Not found in this genome: RsmC (COG2813), RsmE (COG1385), IMP4 (COG2136), Nop10 (COG2260), Tsr3 (COG2042), GAR1 (COG3277), RlmE (COG0293)
